# External stimuli response > symbiont > symbiosis signalling pathway > NSP1-NSP2 nodulation initiation complex

Organism: Brassica napus
Source: MapMan bin assignment (PLAZA 5.0)

External stimuli response > symbiont > symbiosis signalling pathway > NSP1-NSP2 nodulation initiation complex > component NSP1 (2):
A05p35400, C05p53620

External stimuli response > symbiont > symbiosis signalling pathway > NSP1-NSP2 nodulation initiation complex > component NSP2 (2):
A10p12780 C09p46310

Identifier: 26.10.1.6
Parent bin: External stimuli response > symbiont > symbiosis signalling pathway
Child terms with annotated genes: External stimuli response > symbiont > symbiosis signalling pathway > NSP1-NSP2 nodulation initiation complex > component NSP1 (2); External stimuli response > symbiont > symbiosis signalling pathway > NSP1-NSP2 nodulation initiation complex > component NSP2 (2)
